Histidine metabolism - Phycisphaera mikurensis
KEGG pathway phm00340
Organism: Phycisphaera mikurensis (Prokaryotes > Bacteria > Planctomycetota > Phycisphaera)
Genes are placed on KEGG's reference pathway by orthology. The organism may not use every step.
Class: Metabolism > Amino acid metabolism

Histidine biosynthesis, PRPP => histidine (module M00026, partly present)
1. 5-Phospho-alpha-D-ribose 1-diphosphate <=> 1-(5-Phospho-D-ribosyl)-ATP. 1-(5-Phospho-D-ribosyl)-ATP + Diphosphate <=> ATP + 5-Phospho-alpha-D-ribose 1-diphosphate (R01071, EC 2.4.2.17). Catalysed by ATP phosphoribosyltransferase: hisG (PSMK_13910).
2. 1-(5-Phospho-D-ribosyl)-ATP => Phosphoribosyl-AMP. Reaction R04035. No gene is listed for this step.
3. Phosphoribosyl-AMP => 5-(5-Phospho-D-ribosylaminoformimino)-1-(5-phosphoribosyl)-imidazole-4-carboxamide. Phosphoribosyl-AMP + H2O <=> 5-(5-Phospho-D-ribosylaminoformimino)-1-(5-phosphoribosyl)-imidazole-4-carboxamide (R04037, EC 3.5.4.19). Catalysed by phosphoribosyl-AMP cyclohydrolase: hisI (PSMK_29970).
4. 5-(5-Phospho-D-ribosylaminoformimino)-1-(5-phosphoribosyl)-imidazole-4-carboxamide <=> N-(5'-Phospho-D-1'-ribulosylformimino)-5-amino-1-(5''-phospho-D-ribosyl)-4-imidazolecarboxamide (R04640, EC 5.3.1.16). Catalysed by phosphoribosylformimino-5-aminoimidazole carboxamide ribotide isomerase: hisA (PSMK_23990).
5. N-(5'-Phospho-D-1'-ribulosylformimino)-5-amino-1-(5''-phospho-D-ribosyl)-4-imidazolecarboxamide => D-erythro-1-(Imidazol-4-yl)glycerol 3-phosphate. N-(5'-Phospho-D-1'-ribulosylformimino)-5-amino-1-(5''-phospho-D-ribosyl)-4-imidazolecarboxamide + L-Glutamine <=> D-erythro-1-(Imidazol-4-yl)glycerol 3-phosphate + 1-(5'-Phosphoribosyl)-5-amino-4-imidazolecarboxamide + L-Glutamate (R04558, EC 4.3.2.10). Catalysed by imidazole glycerol-phosphate synthase subunit HisF: hisF (PSMK_26380); imidazole glycerol-phosphate synthase subunit HisH: hisH (PSMK_15970).
6. D-erythro-1-(Imidazol-4-yl)glycerol 3-phosphate => 3-(Imidazol-4-yl)-2-oxopropyl phosphate. D-erythro-1-(Imidazol-4-yl)glycerol 3-phosphate <=> 3-(Imidazol-4-yl)-2-oxopropyl phosphate + H2O (R03457, EC 4.2.1.19). Catalysed by imidazoleglycerol-phosphate dehydratase: hisB (PSMK_22170).
7. 3-(Imidazol-4-yl)-2-oxopropyl phosphate <=> L-Histidinol phosphate. L-Histidinol phosphate + 2-Oxoglutarate <=> 3-(Imidazol-4-yl)-2-oxopropyl phosphate + L-Glutamate (R03243, EC 2.6.1.9). Catalysed by histidinol-phosphate aminotransferase: hisC (PSMK_22180).
8. L-Histidinol phosphate => L-Histidinol. Reaction R03013. No gene is listed for this step.
9. L-Histidinol => L-Histidinal. L-Histidinol + NAD+ <=> L-Histidinal + NADH + H+ (R03012, EC 1.1.1.23). Catalysed by histidinol dehydrogenase: hisD (PSMK_21440).
10. L-Histidinal => L-Histidine. L-Histidinal + H2O + NAD+ <=> L-Histidine + NADH + H+ (R01163, EC 1.1.1.23). Catalysed by histidinol dehydrogenase: hisD.
